Glycolysis / Gluconeogenesis - Colius striatus (speckled mousebird)
KEGG pathway csti00010
Organism: Colius striatus (speckled mousebird) (Eukaryotes > Animals > Birds > other Telluraves)
The steps and any description are KEGG's general ones. This genome's genes are matched to them by orthology.
Class: Metabolism > Carbohydrate metabolism

[Glycolysis (Embden-Meyerhof pathway), glucose => pyruvate (module M00001, complete in this genome)]
1) alpha-D-Glucose => alpha-D-Glucose 6-phosphate. ATP + alpha-D-Glucose <=> ADP + alpha-D-Glucose 6-phosphate (R01786, EC 2.7.1.1). Catalysed by hexokinase: HK1 (104550342), 104554508, 104562947. Alternatively: alpha-D-Glucose + ADP <=> alpha-D-Glucose 6-phosphate + AMP (R09085, EC 2.7.1.147). Catalysed by ADP-dependent glucokinase: ADPGK (104563681).
2) alpha-D-Glucose 6-phosphate <=> D-Fructose 6-phosphate (R13199, EC 5.3.1.9). Catalysed by glucose-6-phosphate isomerase: GPI (104550188).
3) D-Fructose 6-phosphate => D-Fructose 1,6-bisphosphate. ATP + D-Fructose 6-phosphate <=> ADP + D-Fructose 1,6-bisphosphate (R00756, EC 2.7.1.11). Catalysed by 6-phosphofructokinase 1: PFKP (104559839).
4) D-Fructose 1,6-bisphosphate <=> Glycerone phosphate + D-Glyceraldehyde 3-phosphate (R01068, EC 4.1.2.13). Catalysed by fructose-bisphosphate aldolase, class I: ALDOC (104550324), ALDOB (104555793).
5) Glycerone phosphate <=> D-Glyceraldehyde 3-phosphate. D-Glyceraldehyde 3-phosphate <=> Glycerone phosphate (R01015, EC 5.3.1.1). Catalysed by triosephosphate isomerase (TIM): TPI1 (104556475).
6) D-Glyceraldehyde 3-phosphate <=> 3-Phospho-D-glyceroyl phosphate. D-Glyceraldehyde 3-phosphate + Orthophosphate + NAD+ <=> 3-Phospho-D-glyceroyl phosphate + NADH + H+ (R01061, EC 1.2.1.12). Catalysed by glyceraldehyde 3-phosphate dehydrogenase (phosphorylating): GAPDH (104563645).
7) 3-Phospho-D-glyceroyl phosphate <=> 3-Phospho-D-glycerate. ATP + 3-Phospho-D-glycerate <=> ADP + 3-Phospho-D-glyceroyl phosphate (R01512, EC 2.7.2.3). Catalysed by phosphoglycerate kinase: PGK1 (104550891).
8) 3-Phospho-D-glycerate <=> 2-Phospho-D-glycerate. 2-Phospho-D-glycerate <=> 3-Phospho-D-glycerate (R01518, EC 5.4.2.11). Catalysed by 2,3-bisphosphoglycerate-dependent phosphoglycerate mutase: PGAM1 (104557532); bisphosphoglycerate/phosphoglycerate mutase: BPGM (104551983).
9) 2-Phospho-D-glycerate <=> Phosphoenolpyruvate. 2-Phospho-D-glycerate <=> Phosphoenolpyruvate + H2O (R00658, EC 4.2.1.11). Catalysed by enolase 1/2/3: ENO2 (104550644), ENO1 (104551154); enolase 4: ENO4 (104556555).
10) Phosphoenolpyruvate => Pyruvate. ATP + Pyruvate <=> ADP + Phosphoenolpyruvate (R00200, EC 2.7.1.40). Catalysed by pyruvate kinase: PKM (104551468).

[Gluconeogenesis, oxaloacetate => fructose-6P (module M00003, complete in this genome)]
1) Oxaloacetate => Phosphoenolpyruvate. GTP + Oxaloacetate <=> GDP + Phosphoenolpyruvate + CO2 (R00431, EC 4.1.1.32). Catalysed by phosphoenolpyruvate carboxykinase (GTP): PCK1 (104559914). Alternatively: ITP + Oxaloacetate <=> IDP + Phosphoenolpyruvate + CO2 (R00726, EC 4.1.1.32). Catalysed by phosphoenolpyruvate carboxykinase (GTP): PCK1.
2) Phosphoenolpyruvate <=> 2-Phospho-D-glycerate. Reaction R00658 (ENO2, ENO1, ENO4), as in step 9 of module M00001.
3) 2-Phospho-D-glycerate <=> 3-Phospho-D-glycerate. Reaction R01518 (PGAM1, BPGM), as in step 8 of module M00001.
4) 3-Phospho-D-glycerate <=> 3-Phospho-D-glyceroyl phosphate. Reaction R01512 (PGK1), as in step 7 of module M00001.
5) 3-Phospho-D-glyceroyl phosphate <=> D-Glyceraldehyde 3-phosphate. Reaction R01061 (GAPDH), as in step 6 of module M00001.
6) D-Glyceraldehyde 3-phosphate <=> Glycerone phosphate. Reaction R01015 (TPI1), as in step 5 of module M00001.
7) Glycerone phosphate + D-Glyceraldehyde 3-phosphate <=> D-Fructose 1,6-bisphosphate. Reaction R01068 (ALDOC, ALDOB), as in step 4 of module M00001.
8) D-Fructose 1,6-bisphosphate => D-Fructose 6-phosphate. D-Fructose 1,6-bisphosphate + H2O <=> D-Fructose 6-phosphate + Orthophosphate (R00762, EC 3.1.3.11). Catalysed by fructose-1,6-bisphosphatase I: FBP2 (104561518), FBP1 (104561519).

[Pyruvate oxidation, pyruvate => acetyl-CoA (module M00307, complete in this genome)]
1) Pyruvate + Thiamin diphosphate => 2-(alpha-Hydroxyethyl)thiamine diphosphate. Pyruvate + Thiamin diphosphate <=> 2-(alpha-Hydroxyethyl)thiamine diphosphate + CO2 (R00014, EC 1.2.4.1). Catalysed by pyruvate dehydrogenase E1 component subunit alpha: PDHA1 (104553287); pyruvate dehydrogenase E1 component subunit beta: PDHB (104559478).
2) 2-(alpha-Hydroxyethyl)thiamine diphosphate + Enzyme N6-(lipoyl)lysine <=> [Dihydrolipoyllysine-residue acetyltransferase] S-acetyldihydrolipoyllysine + Thiamin diphosphate (R03270, EC 1.2.4.1). Catalysed by pyruvate dehydrogenase E1 component subunit alpha: PDHA1; pyruvate dehydrogenase E1 component subunit beta: PDHB.
3) [Dihydrolipoyllysine-residue acetyltransferase] S-acetyldihydrolipoyllysine <=> Acetyl-CoA + Enzyme N6-(dihydrolipoyl)lysine. Acetyl-CoA + Enzyme N6-(dihydrolipoyl)lysine <=> CoA + [Dihydrolipoyllysine-residue acetyltransferase] S-acetyldihydrolipoyllysine (R02569, EC 2.3.1.12). Catalysed by pyruvate dehydrogenase E2 component (dihydrolipoyllysine-residue acetyltransferase): DLAT (104554594).
- Alternative to steps 1-3: Pyruvate => Acetyl-CoA. Pyruvate + CoA + NAD+ <=> Acetyl-CoA + CO2 + NADH + H+ (R00209, EC 1.2.1.104). Catalysed by pyruvate dehydrogenase E1 component subunit alpha: PDHA1; pyruvate dehydrogenase E1 component subunit beta: PDHB; dihydrolipoyl dehydrogenase: DLD (104558886); pyruvate dehydrogenase E2 component (dihydrolipoyllysine-residue acetyltransferase): DLAT.
4) Enzyme N6-(dihydrolipoyl)lysine <=> Enzyme N6-(lipoyl)lysine. Enzyme N6-(dihydrolipoyl)lysine + NAD+ <=> Enzyme N6-(lipoyl)lysine + NADH + H+ (R07618, EC 1.8.1.4). Catalysed by dihydrolipoyl dehydrogenase: DLD.

[Further reactions]
- alpha-D-Glucose <=> beta-D-Glucose (R01602, EC 5.1.3.3). Catalysed by aldose 1-epimerase: GALM (104550135).
- beta-D-Glucose => beta-D-Glucose 6-phosphate. ATP + beta-D-Glucose <=> ADP + beta-D-Glucose 6-phosphate (R01600, EC 2.7.1.1). Catalysed by hexokinase: HK1, 104554508, 104562947.
- beta-D-Glucose <=> beta-D-Glucose 6-phosphate. beta-D-Glucose + ADP <=> beta-D-Glucose 6-phosphate + AMP (R09086, EC 2.7.1.147). Catalysed by ADP-dependent glucokinase: ADPGK.
- alpha-D-Glucose 6-phosphate => alpha-D-Glucose. alpha-D-Glucose 6-phosphate + H2O <=> alpha-D-Glucose + Orthophosphate (R01788, EC 3.1.3.9). Catalysed by glucose-6-phosphatase: G6PC2 (104557445), G6PC3 (104563046), G6PC1 (104563261).
- alpha-D-Glucose 6-phosphate <=> beta-D-Glucose 6-phosphate (R02739, EC 5.3.1.9). Catalysed by glucose-6-phosphate isomerase: GPI.
- alpha-D-Glucose 6-phosphate <=> beta-D-Fructose 6-phosphate (R02740, EC 5.3.1.9). Catalysed by glucose-6-phosphate isomerase: GPI.
- 3-Phospho-D-glyceroyl phosphate <=> 2,3-Bisphospho-D-glycerate (R01662, EC 5.4.2.4). Catalysed by bisphosphoglycerate/phosphoglycerate mutase: BPGM.
- 2,3-Bisphospho-D-glycerate <=> 3-Phospho-D-glycerate. 2,3-Bisphospho-D-glycerate + Protein histidine <=> 3-Phospho-D-glycerate + Protein N(tau)-phospho-L-histidine (R01516, EC 5.4.2.11). Catalysed by bisphosphoglycerate/phosphoglycerate mutase: BPGM.
- 2,3-Bisphospho-D-glycerate => 2-Phospho-D-glycerate. 2,3-Bisphospho-D-glycerate + H2O <=> 2-Phospho-D-glycerate + Orthophosphate (R09532, EC 3.1.3.80). Catalysed by multiple inositol-polyphosphate phosphatase / 2,3-bisphosphoglycerate 3-phosphatase: MINPP1 (104558867).
- Acetate => Acetyl-CoA. ATP + Acetate + CoA <=> AMP + Diphosphate + Acetyl-CoA (R00235, EC 6.2.1.1). Catalysed by acetyl-CoA synthetase: ACSS1 (104558871), ACSS2 (104561277).
- Acetaldehyde <=> Acetate. Acetaldehyde + NAD+ + H2O <=> Acetate + NADH + H+ (R00710, EC 1.2.1.3). Catalysed by aldehyde dehydrogenase (NAD+): ALDH2 (104558972), ALDH3A2 (104561355); aldehyde dehydrogenase family 9 member A1: ALDH9A1 (104560212); aldehyde dehydrogenase family 7 member A1: ALDH7A1 (104562101).
- (S)-Lactate <=> Pyruvate. (S)-Lactate + NAD+ <=> Pyruvate + NADH + H+ (R00703, EC 1.1.1.27). Catalysed by L-lactate dehydrogenase: LDHA (104551158), LDHB (104562802).
- Ethanol <=> Acetaldehyde. Ethanol + NADP+ <=> Acetaldehyde + NADPH + H+ (R00746, EC 1.1.1.2). Catalysed by alcohol dehydrogenase (NADP+): AKR1A1 (104558928).
- Ethanol <=> Acetaldehyde. Ethanol + NAD+ <=> Acetaldehyde + NADH + H+ (R00754, EC 1.1.1.1). Catalysed by S-(hydroxymethyl)glutathione dehydrogenase / alcohol dehydrogenase: ADH5 (104551388); alcohol dehydrogenase 1/7: 104550762, 104550781.
- D-Glucose 1-phosphate <=> alpha-D-Glucose 6-phosphate (R00959, EC 5.4.2.2). Catalysed by phosphoglucomutase: PGM1 (104560778); phosphoglucomutase / phosphopentomutase: PGM2 (104557696).

[Modules complete in this genome]
- Glycolysis, core module involving three-carbon compounds (M00002)
- Gluconeogenesis, oxaloacetate => fructose-6P (M00003)
- Glycolysis (Embden-Meyerhof pathway), glucose => pyruvate (M00001)
- Pyruvate oxidation, pyruvate => acetyl-CoA (M00307)
